A KEGG organism pathway
Organism: Pseudocitrobacter corydidari (Prokaryotes > Bacteria > Enterobacteria > Pseudocitrobacter)
Derived from the reference map by orthology, which does not show that the pathway is active here.

[Genes]
* icd (G163CM_15930): Isocitrate dehydrogenase [NADP] [K00031; EC 1.1.1.42]
* fadD (G163CM_08640): Long-chain-fatty-acid--CoA ligase [K01897; EC 6.2.1.3]
* nudC (G163CM_33190): NADH pyrophosphatase [K03426; EC 3.6.1.22]
* katE (G163CM_15060): Catalase HPII [K03781; EC 1.11.1.6]
* sodB (G163CM_10500): Superoxide dismutase [Fe] [K04564; EC 1.15.1.1]
* sodA (G163CM_36500): Superoxide dismutase [Mn] [K04564; EC 1.15.1.1]
* sodC (G163CM_10590): Superoxide dismutase [Cu-Zn] [K04565; EC 1.15.1.1]

Name of this pathway: Peroxisome - Pseudocitrobacter corydidari
KEGG pathway psgc04146
Class: Cellular Processes > Transport and catabolism
